Organism: Triticum aestivum
Source: MapMan bin assignment (PLAZA 5.0)

Genes assigned to this bin (8):
- LOC123069366 (DEAD-box ATP-dependent RNA helicase 21-like)
- LOC123095842 (DEAD-box ATP-dependent RNA helicase 21)
- LOC123115773 (DEAD-box ATP-dependent RNA helicase 21)
- LOC123134672 (DEAD-box ATP-dependent RNA helicase 21)
- LOC123087129 (DEAD-box ATP-dependent RNA helicase 21)
- LOC123134673 (DEAD-box ATP-dependent RNA helicase 21-like)
- LOC123099862 (DEAD-box ATP-dependent RNA helicase 21-like)
- LOC123090833 (DEAD-box ATP-dependent RNA helicase 21)

MapMan bin: RNA processing > pre-mRNA splicing > spliceosome assembly and disassembly > RNA helicase activities > RNA helicase (Prp28)
Identifier: 16.2.7.1.3
Parent bin: RNA processing > pre-mRNA splicing > spliceosome assembly and disassembly > RNA helicase activities
